A KEGG organism pathway
Organism: Vibrio neptunius (Prokaryotes > Bacteria > other Gammaproteobacteria > Vibrio)
Derived from the reference map by orthology, which does not show that the pathway is active here.

## Reactions
- L-Tyrosine <=> 3-(4-Hydroxyphenyl)pyruvate. L-Tyrosine + 2-Oxoglutarate <=> 3-(4-Hydroxyphenyl)pyruvate + L-Glutamate (R00734, EC 2.6.1.1, 2.6.1.57, 2.6.1.9). Catalysed by aspartate aminotransferase: KW548_23860; histidinol-phosphate aminotransferase: hisC (KW548_08355), hisC (KW548_21855); aromatic-amino-acid transaminase: KW548_12340.
- Prephenate => 3-(4-Hydroxyphenyl)pyruvate. Prephenate + NAD+ <=> 3-(4-Hydroxyphenyl)pyruvate + CO2 + NADH + H+ (R01728, EC 1.3.1.12). Catalysed by chorismate mutase / prephenate dehydrogenase: tyrA (KW548_15605).

## Compounds on the reference map, across all species
L-Tyrosine; L-Proline; Prephenate; 3-(4-Hydroxyphenyl)pyruvate; Coumermycin A1; Novobiocin; Clorobiocin; 3-Dimethylallyl-4-hydroxyphenylpyruvate; 3-Dimethylallyl-4-hydroxymandelic acid; 3-Dimethylallyl-4-hydroxybenzoate; 3-Dimethylallyl-4-hydroxybenzaldehyde; 3-Dimethylallyl-beta-hydroxy-L-tyrosyl-[pcp]; L-Tyrosyl-[pcp]; beta-Hydroxy-L-tyrosyl-[pcp]; beta-Keto-L-tyrosyl-[pcp]; 2-Hydroxy-beta-keto-L-tyrosyl-[pcp]; 3-Amino-4,7-dihydroxycoumarin; 3-Amino-4,7-dihydroxy-8-chlorocoumarin; L-Prolyl-[pcp]; Chlorobiocic acid; Novclobiocin 105; Novclobiocin 104; Novobiocic acid; Demethyldecarbamoylnovobiocin; Decarbamoylnovobiocin; 3-Methylpyrrole-2,4-dicarboxylic acid; Coumermic acid; Coumermycin D; dTDP-5-dimethyl-L-lyxose; Pyrrole-2-carbonyl-[pcp]; 8-Demethylnovobiocic acid; 5-[[(4,7-Dihydroxy-2-oxo-2H-1-benzopyran-3-yl)amino]carbonyl]-4-methyl-1H-pyrrole-3-carboxylate

This pathway is Novobiocin biosynthesis - Vibrio neptunius.
KEGG pathway vnp00401
Class: Metabolism > Biosynthesis of other secondary metabolites

## Drugs
- Coumermycin (USAN)

## Related pathways
- Arginine and proline metabolism; Phenylalanine, tyrosine and tryptophan biosynthesis; Polyketide sugar unit biosynthesis
